Menaquinone biosynthesis in Shimia aestuarii

Class: Quinol/quinone metabolism. Proteins placed by automatic annotation (unreviewed entries).

Sub-pathway: menaquinol from 1,4-dihydroxy-2-naphthoate
Step 2 of 2: demethylmenaquinone methyltransferase (EC 2.1.1.163); 2-methoxy-6-polyprenyl-1,4-benzoquinol methylase (EC 2.1.1.201). Genes: ubiE (SAMN04488042_11074, A0A1I4SB43)
  a 2-demethylmenaquinol + S-adenosyl-L-methionine = a menaquinol + S-adenosyl-L-homocysteine + H(+) [RHEA:42640]
  a 2-methoxy-6-(all-trans-polyprenyl)benzene-1,4-diol + S-adenosyl-L-methionine = a 5-methoxy-2-methyl-3-(all-trans-polyprenyl)benzene-1,4-diol + S-adenosyl-L-homocysteine + H(+) [RHEA:28286]
